Slc6a16
Organism: Rattus norvegicus (translated from human by orthology)
Identifier: F1M3H9

Regulation collected from pathway and interaction resources:
1. E2f4 regulates transcription of Slc6a16 [HTRIdb; PMID 17531812]